MapMan bin: External stimuli response > pathogen > pattern-triggered immunity (PTI) network > bacterial elicitor response
Species: Sorghum bicolor
Database: MapMan bin assignment (PLAZA 5.0)
Identifier: 26.9.1.1
Parent bin: External stimuli response > pathogen > pattern-triggered immunity (PTI) network
Child terms with annotated genes: External stimuli response > pathogen > pattern-triggered immunity (PTI) network > bacterial elicitor response > FLS2-BAK1 flagellin receptor complex (6); External stimuli response > pathogen > pattern-triggered immunity (PTI) network > bacterial elicitor response > protein kinase (BSK1) (1); External stimuli response > pathogen > pattern-triggered immunity (PTI) network > bacterial elicitor response > protein kinase (PCRK) (2)

External stimuli response > pathogen > pattern-triggered immunity (PTI) network > bacterial elicitor response > FLS2-BAK1 flagellin receptor complex (6):
- LOC8068666 (probable serine/threonine-protein kinase PBL11)
- LOC8080895 (LRR receptor kinase BAK1)
- LOC8073419 (LRR receptor kinase BAK1)
- LOC8070545 (LRR receptor kinase BAK1)
- LOC8057041 (probable serine/threonine-protein kinase PBL10)
- LOC8081506 (probable serine/threonine-protein kinase PBL10)

External stimuli response > pathogen > pattern-triggered immunity (PTI) network > bacterial elicitor response > protein kinase (BSK1) (1):
- LOC8057418 (probable serine/threonine-protein kinase At4g35230)

External stimuli response > pathogen > pattern-triggered immunity (PTI) network > bacterial elicitor response > protein kinase (PCRK) (2):
- LOC8055319 (probable serine/threonine-protein kinase PBL19)
- LOC8071395 (probable serine/threonine-protein kinase PBL1)
